A KEGG organism pathway
Organism: Sphingorhabdus lacus (Prokaryotes > Bacteria > Alphaproteobacteria > Sphingorhabdus)
Derived from the reference map by orthology, which does not show that the pathway is active here.
Only part of this genome's gene assignments is listed here.

Reactions:
* L-Asparagine => L-Aspartate. L-Asparagine + H2O <=> L-Aspartate + Ammonia (R00485, EC 3.5.1.1). Catalysed by L-asparaginase / beta-aspartyl-peptidase: EUU25_13645.
* 3-Cyano-L-alanine => gamma-Glutamyl-beta-cyanoalanine. 3-Cyano-L-alanine + L-Glutamate <=> gamma-Glutamyl-beta-cyanoalanine + H2O (R03970, EC 2.3.2.2). Catalysed by gamma-glutamyltranspeptidase / glutathione hydrolase: ggt (EUU25_10055).
* 3-Aminopropiononitrile => gamma-Glutamyl-beta-aminopropiononitrile. 3-Aminopropiononitrile + L-Glutamate <=> gamma-Glutamyl-beta-aminopropiononitrile + H2O (R03971, EC 2.3.2.2). Catalysed by gamma-glutamyltranspeptidase / glutathione hydrolase: ggt.
* Dhurrin => (S)-4-Hydroxymandelonitrile. Dhurrin + H2O <=> (S)-4-Hydroxymandelonitrile + beta-D-Glucose (R10035, EC 3.2.1.21). Catalysed by beta-glucosidase: bglX (EUU25_00815), EUU25_09780, EUU25_16385, EUU25_16415.
* Glycine <=> L-Serine. 5,10-Methylenetetrahydrofolate + Glycine + H2O <=> Tetrahydrofolate + L-Serine (R00945, EC 2.1.2.1). Catalysed by glycine hydroxymethyltransferase: EUU25_05905.
* Prunasin => Mandelonitrile. Prunasin + H2O <=> Mandelonitrile + D-Glucose (R02558, EC 3.2.1.21). Catalysed by beta-glucosidase: bglX, EUU25_09780, EUU25_16385, EUU25_16415.
* Amygdalin => Prunasin. Prunasin + D-Glucose <=> Amygdalin + H2O (R02985, EC 3.2.1.21). Catalysed by beta-glucosidase: bglX, EUU25_09780, EUU25_16385, EUU25_16415.
* Lotaustralin => (2R)-2-Hydroxy-2-methylbutanenitrile. Lotaustralin + H2O <=> (2R)-2-Hydroxy-2-methylbutanenitrile + beta-D-Glucose (R10039, EC 3.2.1.21). Catalysed by beta-glucosidase: bglX, EUU25_09780, EUU25_16385, EUU25_16415.
* Linamarin => Acetone cyanohydrin. Linamarin + H2O <=> Acetone cyanohydrin + beta-D-Glucose (R10040, EC 3.2.1.21). Catalysed by beta-glucosidase: bglX, EUU25_09780, EUU25_16385, EUU25_16415.

Name of this pathway: Cyanoamino acid metabolism - Sphingorhabdus lacus
KEGG pathway slaa00460
Class: Metabolism > Metabolism of other amino acids
